Vitamin B6 metabolism in Enterobacter cancerogenus ATCC 35316
Subsystem of AGORA2 Enterobacter cancerogenus ATCC 35316, a genome-scale metabolic model of Enterobacter cancerogenus ATCC 35316, version 2.01. It holds 14 reactions and 17 genes.

reaction | equation | compartment | EC | gene rule | PMID
E4PD: Erythrose 4-phosphate dehydrogenase | D-Erythrose 4-phosphate + H2O + NAD+ <=> 4-Phospho-D-erythronate + 2 H+ + NADH | cytosol | 1.2.1.72 | 500639.8.1265.peg or 500639.8.986.peg | -
PERD: Erythronate 4-phosphate (4per) dehydrogenase | 4-Phospho-D-erythronate + NAD+ <=> H+ + NADH + 2-Oxo-3-hydroxy-4-phosphobutanoate | cytosol | 1.1.1.290 | 500639.8.149_3.peg or 500639.8.3472_4.peg | -
OHPBAT: O-Phospho-4-hydroxy-L-threonine:2-oxoglutarate aminotransferase | L-glutamate + 2-Oxo-3-hydroxy-4-phosphobutanoate <=> 2-Oxoglutarate + O-Phospho-4-hydroxy-L-threonine | cytosol | 2.6.1.52 | 500639.8.764.peg | -
4HTHRS: 4-Hydroxy-L-threonine synthase | H2O + O-Phospho-4-hydroxy-L-threonine => 4-Hydroxy-L-threonine + phosphate | cytosol | 4.2.3.1 | 500639.8.peg.521 | -
PDX5PS: Pyridoxine 5-phosphate synthase | 1-deoxy-D-xylulose 5-phosphate + NAD+ + O-Phospho-4-hydroxy-L-threonine => CO2 + 2 H2O + H+ + NADH + Pyridoxine 5-phosphate + phosphate | cytosol | 2.6.99.2 | 500639.8.peg.226 | -
PDX5PO: Pyridoxine 5-Phosphate Oxidase | O2 + Pyridoxine 5-phosphate => Hydrogen peroxide + Pyridoxal 5-phosphate | cytosol | 1.4.3.5 | 500639.8.1121.peg | -
PYDXPP: Pyridoxal 5-Phosphate Phosphatase | H2O + Pyridoxal 5-phosphate => phosphate + Pyridoxal | cytosol | 3.1.3.74 | 500639.8.2278_16.peg | -
PYDXK: Pyridoxal Kinase | ATP + Pyridoxal => ADP + H+ + Pyridoxal 5-phosphate | cytosol | 2.7.1.35 | 500639.8.1123_11.peg or 500639.8.197_11.peg | -
PDX5PO2: pyridoxine 5-phosphate oxidase (anaerboic | NAD+ + Pyridoxine 5-phosphate => H+ + NADH + Pyridoxal 5-phosphate | cytosol | 1.4.3.5 | 500639.8.peg.2223 | -
PHTHRDH: NAD-dependent threonine 4-phosphate dehydrogenase | NAD+ + O-Phospho-4-hydroxy-L-threonine <=> 2-Amino-3-oxo-4-phosphonooxybutyrate + H+ + NADH | cytosol | 1.1.1.262 | 500639.8.479_6.peg | -
PDX5PSYN: pyridoxine 5-phosphate synthase | 3-Amino-2-oxopropyl phosphate + 1-deoxy-D-xylulose 5-phosphate => 2 H2O + H+ + Pyridoxine 5-phosphate + phosphate | cytosol | 2.6.99.2 | 500639.8.305.peg | -
PYDAMK: Pyridoxamine Kinase | ATP + Pyridoxamine => ADP + H+ + Pyridoxamine 5-phosphate | cytosol | 2.7.1.35 | 500639.8.peg.1123 or 500639.8.peg.197 | -
PYAM5POr: Pyridoxamine 5-Phosphate Oxidase | H2O + O2 + Pyridoxamine 5-phosphate => Hydrogen peroxide + Ammonium + Pyridoxal 5-phosphate | cytosol | 1.4.3.5 | 500639.8.peg.1121 | -
PYDXNK: Pyridoxine Kinase | ATP + Pyridoxine => ADP + H+ + Pyridoxine 5-phosphate | cytosol | 2.7.1.35 | 500639.8.peg.1123 or 500639.8.peg.197 | -